A KEGG organism pathway
Organism: Enterovibrio litoreus (Prokaryotes > Bacteria > other Gammaproteobacteria > Enterovibrio)
Projected from a reference pathway through KEGG orthologs, so not all of it need apply to this organism.
Only part of this genome's gene assignments is listed here.

Genes:
- ligA (AB8599_11775): DNA ligase (NAD+) [K01972; EC 6.5.1.2]
- polA (AB8599_00395): DNA polymerase I [K02335; EC 2.7.7.7]
- uvrB (AB8599_04835): excinuclease ABC subunit B [K03702]

Name of this pathway: Nucleotide excision repair - Enterovibrio litoreus
KEGG pathway elit03420
Class: Genetic Information Processing > Replication and repair
